Organism: Thermoplasmatales archaeon BRNA1, genome GCA_000350305.1 (Thermoplasmatota); 4 of 16 orthologous groups of one pathway present.

- AcnA, Aconitase A (COG1048; EC 4.2.1.3): TALC_00589 (AGI47588.1, 878 aa)
  citrate = D-threo-isocitrate
- LeuB, Isocitrate dehydrogenase (COG0473; EC 1.1.1.42): TALC_00501 (AGI47502.1, 351 aa), TALC_00573 (AGI47573.1, 406 aa)
  D-threo-isocitrate + NADP(+) = 2-oxoglutarate + CO2 + NADPH
- TtdA, Fumarate hydratase class I, N-terminal domain (COG1951; EC 4.2.1.2): TALC_01554 (AGI48520.1, 290 aa)
  (S)-malate = fumarate + H2O
- FumA, Fumarate hydratase class I, C-terminal domain (COG1838; EC 4.2.1.2): TALC_01553 (AGI48519.1, 214 aa)
  (S)-malate = fumarate + H2O
Not found in this genome: GltA (COG0372), AcnB (COG1049), Icd (COG0538), IcdM (COG2838), SucA (COG0567), SucD (COG0074), SucC (COG0045), SdhA (COG1053), SdhB/FrdB (COG0479), FumC (COG0114), Mdh (COG0039), AllD (COG2055)

Pathway or system: TCA cycle.
